EMBL GEMs Sanguibacter keddieii DSM 10542: Glycerophospholipid metabolism
Organism: Sanguibacter keddieii DSM 10542
119 reactions and 13 genes.
The model file names no subsystems; reactions are grouped by the subsystem or pathway that their identifiers have in BiGG, VMH, KEGG or MetaCyc, so a group may be only a fragment of its pathway.

1. 2-acyl-glycerophospho-ethanolamine acyltransferase (n-C12:0)
   2-Acyl-sn-glycero-3-phosphoethanolamine (n-C12:0) + ATP + Dodecanoate (n-C12:0) -> AMP + Phosphatidylethanolamine (didodecanoyl, n-C12:0) + Diphosphate  (cytosol)
   Genes: WP_012866942.1

2. 2-acyl-glycerophospho-ethanolamine acyltransferase (n-C14:0)
   2-Acyl-sn-glycero-3-phosphoethanolamine (n-C14:0) + ATP + Tetradecanoate (n-C14:0) -> AMP + Phosphatidylethanolamine (ditetradecanoyl, n-C14:0) + Diphosphate  (cytosol)
   Genes: WP_012866942.1

3. 2-acyl-glycerophospho-ethanolamine acyltransferase (n-C16:0), EC 2.3.1.40
   2-Acyl-sn-glycero-3-phosphoethanolamine (n-C16:0) + ATP + Hexadecanoate (n-C16:0) -> AMP + Phosphatidylethanolamine (dihexadecanoyl, n-C16:0) + Diphosphate  (cytosol)
   Genes: WP_012866942.1

4. 2-acyl-glycerophospho-ethanolamine acyltransferase (n-C18:1)
   2-Acyl-sn-glycero-3-phosphoethanolamine (n-C18:1) + ATP + Octadecenoate (n-C18:1) -> AMP + Phosphatidylethanolamine (dioctadec-11-enoyl, n-C18:1) + Diphosphate  (cytosol)
   Genes: WP_012866942.1

5. 2-acyl-glycerophospho-glycerol acyltransferase (n-C12:0)
   2-Acyl-sn-glycero-3-phosphoglycerol (n-C12:0) + ATP + Dodecanoate (n-C12:0) -> AMP + Phosphatidylglycerol (didodecanoyl, n-C12:0) + Diphosphate  (cytosol)
   Genes: WP_012866942.1

6. 2-acyl-glycerophospho-glycerol acyltransferase (n-C14:0)
   2-Acyl-sn-glycero-3-phosphoglycerol (n-C14:0) + ATP + Tetradecanoate (n-C14:0) -> AMP + Phosphatidylglycerol (ditetradecanoyl, n-C14:0) + Diphosphate  (cytosol)
   Genes: WP_012866942.1

7. 2-acyl-glycerophospho-glycerol acyltransferase (n-C18:1)
   2-Acyl-sn-glycero-3-phosphoglycerol (n-C18:1) + ATP + Octadecenoate (n-C18:1) -> AMP + Phosphatidylglycerol (dioctadec-11-enoyl, n-C18:1) + Diphosphate  (cytosol)
   Genes: WP_012866942.1

8. Acyl-(acyl carrier protein):phosphate acyltransferase (C18:1)
   H+ + Cis-octadec-11-enoyl-[acyl-carrier protein] (n-C18:1) + Phosphate -> Acyl carrier protein + Octadecanoyl-phosphate (n-C18:1)  (cytosol)

9. Acyl-phosphate:glycerol-3-phosphate acyltransferase (C18:1)
   Glycerol 3-phosphate + Octadecanoyl-phosphate (n-C18:1) -> 1-octadec-11-enoyl-sn-glycerol 3-phosphate + H+ + Phosphate  (cytosol)

10. 1-octadec-7-enoyl-sn-glycerol 3-phosphate O-acyltransferase (n-C18:1), EC 2.3.1.51
   1-octadec-11-enoyl-sn-glycerol 3-phosphate + Cis-octadec-11-enoyl-[acyl-carrier protein] (n-C18:1) -> Acyl carrier protein + 1,2-dioctadec-11-enoyl-sn-glycerol 3-phosphate  (cytosol)
   Genes: WP_012866952.1

11. CDP-diacylglycerol synthetase (n-C18:1), EC 2.7.7.41
   CTP + H+ + 1,2-dioctadec-11-enoyl-sn-glycerol 3-phosphate -> CDP-1,2-dioctadec-11-enoylglycerol + Diphosphate  (cytosol)
   Genes: WP_012866953.1

12. Phosphatidylglycerol synthase (n-C18:1), EC 2.7.8.5
   CDP-1,2-dioctadec-11-enoylglycerol + Glycerol 3-phosphate -> CMP + H+ + Phosphatidylglycerophosphate (dioctadec-11-enoyl, n-C18:1)  (cytosol)

13. Phosphatidylglycerol phosphate phosphatase (n-C18:1), EC 3.1.3.27
   H2O + Phosphatidylglycerophosphate (dioctadec-11-enoyl, n-C18:1) -> Phosphatidylglycerol (dioctadec-11-enoyl, n-C18:1) + Phosphate  (cytosol)
   Genes: WP_012867463.1

14. Phosphatidate phosphatase (n-C18:1)
   H2O + 1,2-dioctadec-11-enoyl-sn-glycerol 3-phosphate -> 1,2-Diacyl-sn-glycerol (dioctadec-11-enoyl, n-C18:1) + Phosphate  (cytosol)
   Genes: WP_012867463.1

15. Diacylglycerol kinase (n-C18:1)
   1,2-Diacyl-sn-glycerol (dioctadec-11-enoyl, n-C18:1) + ATP -> ADP + H+ + 1,2-dioctadec-11-enoyl-sn-glycerol 3-phosphate  (cytosol)

16. Aldose reductase (acetol)
   Acetol + H+ + Nicotinamide adenine dinucleotide - reduced -> (R)-Propane-1,2-diol + Nicotinamide adenine dinucleotide  (cytosol)
   Genes: WP_012865071.1

17. Glycerophosphodiester phosphodiesterase (Glycerophosphoethanolamine), EC 3.1.4.46
   Sn-Glycero-3-phosphoethanolamine + H2O -> Ethanolamine + Glycerol 3-phosphate + H+  (cytosol)
   Genes: WP_012866883.1

18. Glycerol-3-phosphate acyltransferase (C12:0), EC 2.3.1.15
   Dodecanoyl-ACP (n-C12:0ACP) + Glycerol 3-phosphate -> 1-dodecanoyl-sn-glycerol 3-phosphate + Acyl carrier protein  (cytosol)

19. 1-tetradecanoyl-sn-glycerol 3-phosphate O-acyltransferase (n-C12:0), EC 2.3.1.51
   1-dodecanoyl-sn-glycerol 3-phosphate + Dodecanoyl-ACP (n-C12:0ACP) -> Acyl carrier protein + 1,2-didodecanoyl-sn-glycerol 3-phosphate  (cytosol)
   Genes: WP_012866952.1

20. CDP-diacylglycerol synthetase (n-C12:0), EC 2.7.7.41
   CTP + H+ + 1,2-didodecanoyl-sn-glycerol 3-phosphate -> CDP-1,2-didodecanoylglycerol + Diphosphate  (cytosol)
   Genes: WP_012866953.1

21. Phosphatidylglycerol synthase (n-C12:0), EC 2.7.8.5
   CDP-1,2-didodecanoylglycerol + Glycerol 3-phosphate -> CMP + H+ + Phosphatidylglycerophosphate (didodecanoyl, n-C12:0)  (cytosol)

22. Phosphatidylglycerol phosphate phosphatase (n-C14:0), EC 3.1.3.27
   H2O + Phosphatidylglycerophosphate (didodecanoyl, n-C12:0) -> Phosphatidylglycerol (didodecanoyl, n-C12:0) + Phosphate  (cytosol)
   Genes: WP_012867463.1

23. Phosphatidate phosphatase (n-C12:0)
   H2O + 1,2-didodecanoyl-sn-glycerol 3-phosphate -> 1,2-Diacyl-sn-glycerol (didodecanoyl, n-C12:0) + Phosphate  (cytosol)
   Genes: WP_012867463.1

24. Diacylglycerol kinase (n-C12:0)
   1,2-Diacyl-sn-glycerol (didodecanoyl, n-C12:0) + ATP -> ADP + H+ + 1,2-didodecanoyl-sn-glycerol 3-phosphate  (cytosol)

25. Glycerol-3-phosphate acyltransferase (C14:0), EC 2.3.1.15
   Glycerol 3-phosphate + Myristoyl-ACP (n-C14:0ACP) -> 1-tetradecanoyl-sn-glycerol 3-phosphate + Acyl carrier protein  (cytosol)

26. 1-tetradecanoyl-sn-glycerol 3-phosphate O-acyltransferase (n-C14:0), EC 2.3.1.51
   1-tetradecanoyl-sn-glycerol 3-phosphate + Myristoyl-ACP (n-C14:0ACP) -> Acyl carrier protein + 1,2-ditetradecanoyl-sn-glycerol 3-phosphate  (cytosol)
   Genes: WP_012866952.1

27. CDP-diacylglycerol synthetase (n-C14:0), EC 2.7.7.41
   CTP + H+ + 1,2-ditetradecanoyl-sn-glycerol 3-phosphate -> CDP-1,2-ditetradecanoylglycerol + Diphosphate  (cytosol)
   Genes: WP_012866953.1

28. Phosphatidylglycerol synthase (n-C14:0)
   CDP-1,2-ditetradecanoylglycerol + Glycerol 3-phosphate -> CMP + H+ + Phosphatidylglycerophosphate (ditetradecanoyl, n-C14:0)  (cytosol)

29. Phosphatidylglycerol phosphate phosphatase (n-C14:0)
   H2O + Phosphatidylglycerophosphate (ditetradecanoyl, n-C14:0) -> Phosphatidylglycerol (ditetradecanoyl, n-C14:0) + Phosphate  (cytosol)
   Genes: WP_012867463.1

30. Phosphatidate phosphatase (n-C14:0)
   H2O + 1,2-ditetradecanoyl-sn-glycerol 3-phosphate -> 1,2-Diacyl-sn-glycerol (ditetradecanoyl, n-C14:0) + Phosphate  (cytosol)
   Genes: WP_012867463.1

31. Diacylglycerol kinase (n-C14:0)
   1,2-Diacyl-sn-glycerol (ditetradecanoyl, n-C14:0) + ATP -> ADP + H+ + 1,2-ditetradecanoyl-sn-glycerol 3-phosphate  (cytosol)

32. Glycerol-3-phosphate acyltransferase (C14:1), EC 2.3.1.15
   Glycerol 3-phosphate + Cis-tetradec-7-enoyl-[acyl-carrier protein] (n-C14:1) -> 1-tetradec-7-enoyl-sn-glycerol 3-phosphate + Acyl carrier protein  (cytosol)

33. 1-tetradec-7-enoyl-sn-glycerol 3-phosphate O-acyltransferase (n-C14:1), EC 2.3.1.51
   1-tetradec-7-enoyl-sn-glycerol 3-phosphate + Cis-tetradec-7-enoyl-[acyl-carrier protein] (n-C14:1) -> Acyl carrier protein + 1,2-ditetradec-7-enoyl-sn-glycerol 3-phosphate  (cytosol)
   Genes: WP_012866952.1

34. CDP-diacylglycerol synthetase (n-C14:1), EC 2.7.7.41
   CTP + H+ + 1,2-ditetradec-7-enoyl-sn-glycerol 3-phosphate -> CDP-1,2-ditetradec-7-enoylglycerol + Diphosphate  (cytosol)
   Genes: WP_012866953.1

35. Phosphatidylglycerol synthase (n-C14:1)
   CDP-1,2-ditetradec-7-enoylglycerol + Glycerol 3-phosphate -> CMP + H+ + Phosphatidylglycerophosphate (ditetradec-7-enoyl, n-C14:1)  (cytosol)

36. Phosphatidylglycerol phosphate phosphatase (n-C14:1)
   H2O + Phosphatidylglycerophosphate (ditetradec-7-enoyl, n-C14:1) -> Phosphatidylglycerol (ditetradec-7-enoyl, n-C14:1) + Phosphate  (cytosol)
   Genes: WP_012867463.1

37. Phosphatidate phosphatase (n-C14:1)
   H2O + 1,2-ditetradec-7-enoyl-sn-glycerol 3-phosphate -> 1,2-Diacyl-sn-glycerol (ditetradec-7-enoyl, n-C14:1) + Phosphate  (cytosol)
   Genes: WP_012867463.1

38. Diacylglycerol kinase (n-C14:1)
   1,2-Diacyl-sn-glycerol (ditetradec-7-enoyl, n-C14:1) + ATP -> ADP + H+ + 1,2-ditetradec-7-enoyl-sn-glycerol 3-phosphate  (cytosol)

39. Glycerol-3-phosphate acyltransferase (C16:0), EC 2.3.1.15
   Glycerol 3-phosphate + Palmitoyl-ACP (n-C16:0ACP) -> 1-hexadecanoyl-sn-glycerol 3-phosphate + Acyl carrier protein  (cytosol)

40. 1-hexadecanoyl-sn-glycerol 3-phosphate O-acyltransferase (n-C16:0), EC 2.3.1.51
   1-hexadecanoyl-sn-glycerol 3-phosphate + Palmitoyl-ACP (n-C16:0ACP) -> Acyl carrier protein + 1,2-dihexadecanoyl-sn-glycerol 3-phosphate  (cytosol)
   Genes: WP_012866583.1 or WP_012866939.1 or WP_012866952.1

41. CDP-diacylglycerol synthetase (n-C16:0), EC 2.7.7.41
   CTP + H+ + 1,2-dihexadecanoyl-sn-glycerol 3-phosphate -> CDP-1,2-dihexadecanoylglycerol + Diphosphate  (cytosol)
   Genes: WP_012866953.1 or WP_012867341.1

42. Phosphatidylglycerol synthase (n-C16:0), EC 2.7.8.5
   CDP-1,2-dihexadecanoylglycerol + Glycerol 3-phosphate -> CMP + H+ + Phosphatidylglycerophosphate (dihexadecanoyl, n-C16:0)  (cytosol)
   Genes: WP_012866817.1 or WP_012867310.1

43. Phosphatidylglycerol phosphate phosphatase (n-C16:0), EC 3.1.3.27
   H2O + Phosphatidylglycerophosphate (dihexadecanoyl, n-C16:0) -> Phosphatidylglycerol (dihexadecanoyl, n-C16:0) + Phosphate  (cytosol)
   Genes: WP_012867463.1

44. Phosphatidate phosphatase (n-C16:0), EC 3.1.3.4
   H2O + 1,2-dihexadecanoyl-sn-glycerol 3-phosphate -> 1,2-Diacyl-sn-glycerol (dihexadecanoyl, n-C16:0) + Phosphate  (cytosol)
   Genes: WP_012867463.1

45. Diacylglycerol kinase (n-C16:0), EC 2.7.1.107
   1,2-Diacyl-sn-glycerol (dihexadecanoyl, n-C16:0) + ATP -> ADP + H+ + 1,2-dihexadecanoyl-sn-glycerol 3-phosphate  (cytosol)

46. Glycerol-3-phosphate acyltransferase (C16:1), EC 2.3.1.15
   Glycerol 3-phosphate + Cis-hexadec-9-enoyl-[acyl-carrier protein] (n-C16:1) -> 1-hexadec-9-enoyl-sn-glycerol 3-phosphate + Acyl carrier protein  (cytosol)

47. 1-hexadec-7-enoyl-sn-glycerol 3-phosphate O-acyltransferase (n-C16:1), EC 2.3.1.51
   1-hexadec-9-enoyl-sn-glycerol 3-phosphate + Cis-hexadec-9-enoyl-[acyl-carrier protein] (n-C16:1) -> Acyl carrier protein + 1,2-dihexadec-9-enoyl-sn-glycerol 3-phosphate  (cytosol)
   Genes: WP_012866952.1

48. CDP-diacylglycerol synthetase (n-C16:1), EC 2.7.7.41
   CTP + H+ + 1,2-dihexadec-9-enoyl-sn-glycerol 3-phosphate -> CDP-1,2-dihexadec-9-enoylglycerol + Diphosphate  (cytosol)
   Genes: WP_012866953.1

49. Phosphatidylglycerol synthase (n-C16:1), EC 2.7.8.5
   CDP-1,2-dihexadec-9-enoylglycerol + Glycerol 3-phosphate -> CMP + H+ + Phosphatidylglycerophosphate (dihexadec-9-enoyl, n-C16:1)  (cytosol)

50. Phosphatidylglycerol phosphate phosphatase (n-C16:1), EC 3.1.3.27
   H2O + Phosphatidylglycerophosphate (dihexadec-9-enoyl, n-C16:1) -> Phosphatidylglycerol (dihexadec-9-enoyl, n-C16:1) + Phosphate  (cytosol)
   Genes: WP_012867463.1

51. Phosphatidate phosphatase (n-C16:1)
   H2O + 1,2-dihexadec-9-enoyl-sn-glycerol 3-phosphate -> 1,2-Diacyl-sn-glycerol (dihexadec-9-enoyl, n-C16:1) + Phosphate  (cytosol)
   Genes: WP_012867463.1

52. Diacylglycerol kinase (n-C16:1)
   1,2-Diacyl-sn-glycerol (dihexadec-9-enoyl, n-C16:1) + ATP -> ADP + H+ + 1,2-dihexadec-9-enoyl-sn-glycerol 3-phosphate  (cytosol)

53. Glycerol-3-phosphate acyltransferase (C18:0), EC 2.3.1.15
   Glycerol 3-phosphate + Octadecanoyl-ACP (n-C18:0ACP) -> 1-octadecanoyl-sn-glycerol 3-phosphate + Acyl carrier protein  (cytosol)

54. 1-octadecanoyl-sn-glycerol 3-phosphate O-acyltransferase (n-C18:0), EC 2.3.1.51
   1-octadecanoyl-sn-glycerol 3-phosphate + Octadecanoyl-ACP (n-C18:0ACP) -> Acyl carrier protein + 1,2-dioctadecanoyl-sn-glycerol 3-phosphate  (cytosol)
   Genes: WP_012866952.1

55. CDP-diacylglycerol synthetase (n-C18:0), EC 2.7.7.41
   CTP + H+ + 1,2-dioctadecanoyl-sn-glycerol 3-phosphate -> CDP-1,2-dioctadecanoylglycerol + Diphosphate  (cytosol)
   Genes: WP_012866953.1

56. Phosphatidylglycerol synthase (n-C18:0), EC 2.7.8.5
   CDP-1,2-dioctadecanoylglycerol + Glycerol 3-phosphate -> CMP + H+ + Phosphatidylglycerophosphate (dioctadecanoyl, n-C18:0)  (cytosol)

57. Phosphatidylglycerol phosphate phosphatase (n-C18:0), EC 3.1.3.27
   H2O + Phosphatidylglycerophosphate (dioctadecanoyl, n-C18:0) -> Phosphatidylglycerol (dioctadecanoyl, n-C18:0) + Phosphate  (cytosol)
   Genes: WP_012867463.1

58. Phosphatidate phosphatase (n-C18:0)
   H2O + 1,2-dioctadecanoyl-sn-glycerol 3-phosphate -> 1,2-Diacyl-sn-glycerol (dioctadecanoyl, n-C18:0) + Phosphate  (cytosol)
   Genes: WP_012867463.1

59. Diacylglycerol kinase (n-C18:0)
   1,2-Diacyl-sn-glycerol (dioctadecanoyl, n-C18:0) + ATP -> ADP + H+ + 1,2-dioctadecanoyl-sn-glycerol 3-phosphate  (cytosol)

60. Glycerol-3-phosphate dehydrogenase (NAD), EC 1.1.1.94
   Glycerol 3-phosphate + Nicotinamide adenine dinucleotide <-> Dihydroxyacetone phosphate + H+ + Nicotinamide adenine dinucleotide - reduced  (cytosol)
   Genes: WP_012865711.1 or WP_012866127.1

61. Lysophospholipase L2 (2-acylglycerophosphoglycerol, n-C14:1)
   2-Acyl-sn-glycero-3-phosphoglycerol (n-C14:1) + H2O -> Glycerophosphoglycerol + H+ + Tetradecenoate (n-C14:1)  (cytosol)

62. Glycerophosphodiester phosphodiesterase (Glycerophosphoglycerol), EC 3.1.4.46
   Glycerophosphoglycerol + H2O -> Glycerol + Glycerol 3-phosphate + H+  (cytosol)
   Genes: WP_012866883.1

63. 2-acyl-glycerophospho-ethanolamine acyltransferase (n-C14:1)
   2-Acyl-sn-glycero-3-phosphoethanolamine (n-C14:1) + ATP + Tetradecenoate (n-C14:1) -> AMP + Phosphatidylethanolamine (ditetradec-7-enoyl, n-C14:1) + Diphosphate  (cytosol)
   Genes: WP_012866942.1

64. 2-acyl-glycerophospho-glycerol acyltransferase (n-C14:1)
   2-Acyl-sn-glycero-3-phosphoglycerol (n-C14:1) + ATP + Tetradecenoate (n-C14:1) -> AMP + Phosphatidylglycerol (ditetradec-7-enoyl, n-C14:1) + Diphosphate  (cytosol)
   Genes: WP_012866942.1

65. Lysophospholipase L2 (2-acylglycerophosphoglycerol, n-C16:1)
   2-Acyl-sn-glycero-3-phosphoglycerol (n-C16:1) + H2O -> Glycerophosphoglycerol + H+ + Hexadecenoate (n-C16:1)  (cytosol)

66. 2-acyl-glycerophospho-ethanolamine acyltransferase (n-C16:1)
   2-Acyl-sn-glycero-3-phosphoethanolamine (n-C16:1) + ATP + Hexadecenoate (n-C16:1) -> AMP + Phosphatidylethanolamine (dihexadec-9enoyl, n-C16:1) + Diphosphate  (cytosol)
   Genes: WP_012866942.1

67. 2-acyl-glycerophospho-glycerol acyltransferase (n-C16:1)
   2-Acyl-sn-glycero-3-phosphoglycerol (n-C16:1) + ATP + Hexadecenoate (n-C16:1) -> AMP + Phosphatidylglycerol (dihexadec-9-enoyl, n-C16:1) + Diphosphate  (cytosol)
   Genes: WP_012866942.1

68. Lysophospholipase L2 (2-acylglycerophosphoglycerol, n-C18:0)
   2-Acyl-sn-glycero-3-phosphoglycerol (n-C18:0) + H2O -> Glycerophosphoglycerol + H+ + Octadecanoate (n-C18:0)  (cytosol)

69. 2-acyl-glycerophospho-ethanolamine acyltransferase (n-C18:0), EC 2.3.1.40
   2-Acyl-sn-glycero-3-phosphoethanolamine (n-C18:0) + ATP + Octadecanoate (n-C18:0) -> AMP + Phosphatidylethanolamine (dioctadecanoyl, n-C18:0) + Diphosphate  (cytosol)
   Genes: WP_012866942.1

70. 2-acyl-glycerophospho-glycerol acyltransferase (n-C18:0)
   2-Acyl-sn-glycero-3-phosphoglycerol (n-C18:0) + ATP + Octadecanoate (n-C18:0) -> AMP + Phosphatidylglycerol (dioctadecanoyl, n-C18:0) + Diphosphate  (cytosol)
   Genes: WP_012866942.1

71. Phosphatidylglycerol phosphate phosphatase (periplasm, n-C14:0), EC 3.1.3.27
   H2O + Phosphatidylglycerophosphate (didodecanoyl, n-C12:0) -> Phosphatidylglycerol (didodecanoyl, n-C12:0) + Phosphate  (periplasm)
   Genes: WP_012867463.1

72. Cardiolipin synthase (periplasmic, n-C12:0)
   2 Phosphatidylglycerol (didodecanoyl, n-C12:0) <-> Cardiolipin (tetradodecanoyl, n-C12:0) + Glycerol  (periplasm)

73. Cardiolipin hydrolase (periplasm, n-C12:0)
   Cardiolipin (tetradodecanoyl, n-C12:0) + H2O -> H+ + 1,2-didodecanoyl-sn-glycerol 3-phosphate + Phosphatidylglycerol (didodecanoyl, n-C12:0)  (periplasm)

74. Phosphatidate phosphatase (periplasmic, n-C12:0)
   H2O + 1,2-didodecanoyl-sn-glycerol 3-phosphate -> 1,2-Diacyl-sn-glycerol (didodecanoyl, n-C12:0) + Phosphate  (periplasm)
   Genes: WP_012867463.1

75. Phospholipase A1 (phosphatidylglycerol, n-C12:0) (periplasm)
   H2O + Phosphatidylglycerol (didodecanoyl, n-C12:0) -> 2-Acyl-sn-glycero-3-phosphoglycerol (n-C12:0) + Dodecanoate (n-C12:0) + H+  (periplasm)

76. Phospholipase A2 (phosphatidylglycerol, n-C12:0) (periplasm)
   H2O + Phosphatidylglycerol (didodecanoyl, n-C12:0) -> 1-Acyl-sn-glycero-3-phosphoglycerol (n-C12:0) + Dodecanoate (n-C12:0) + H+  (periplasm)

77. Lysophospholipase L1 (2-acylglycerophosphoglycerol, n-C12:0) (periplasm)
   1-Acyl-sn-glycero-3-phosphoglycerol (n-C12:0) + H2O -> Dodecanoate (n-C12:0) + Glycerophosphoglycerol + H+  (periplasm)

78. Cardiolipin synthase (periplasmic, n-C14:0)
   2 Phosphatidylglycerol (ditetradecanoyl, n-C14:0) <-> Cardiolipin (tetratetradecanoyl, n-C14:0) + Glycerol  (periplasm)

79. Cardiolipin hydrolase (periplasm, n-C14:0)
   Cardiolipin (tetratetradecanoyl, n-C14:0) + H2O -> H+ + 1,2-ditetradecanoyl-sn-glycerol 3-phosphate + Phosphatidylglycerol (ditetradecanoyl, n-C14:0)  (periplasm)

80. Phosphatidate phosphatase (periplasmic, n-C14:0)
   H2O + 1,2-ditetradecanoyl-sn-glycerol 3-phosphate -> 1,2-Diacyl-sn-glycerol (ditetradecanoyl, n-C14:0) + Phosphate  (periplasm)
   Genes: WP_012867463.1

81. Phospholipase A1 (phosphatidylglycerol, n-C14:0) (periplasm)
   H2O + Phosphatidylglycerol (ditetradecanoyl, n-C14:0) -> 2-Acyl-sn-glycero-3-phosphoglycerol (n-C14:0) + H+ + Tetradecanoate (n-C14:0)  (periplasm)

82. Phospholipase A2 (phosphatidylglycerol, n-C14:0) (periplasm)
   H2O + Phosphatidylglycerol (ditetradecanoyl, n-C14:0) -> 1-Acyl-sn-glycero-3-phosphoglycerol (n-C14:0) + H+ + Tetradecanoate (n-C14:0)  (periplasm)

83. Lysophospholipase L1 (2-acylglycerophosphoglycerol, n-C14:0) (periplasm)
   1-Acyl-sn-glycero-3-phosphoglycerol (n-C14:0) + H2O -> Glycerophosphoglycerol + H+ + Tetradecanoate (n-C14:0)  (periplasm)

84. Cardiolipin synthase (periplasmic, n-C14:1)
   2 Phosphatidylglycerol (ditetradec-7-enoyl, n-C14:1) <-> Cardiolipin (tetratetradec-7-enoyl, n-C14:1) + Glycerol  (periplasm)

85. Cardiolipin hydrolase (periplasm, n-C14:1)
   Cardiolipin (tetratetradec-7-enoyl, n-C14:1) + H2O -> H+ + 1,2-ditetradec-7-enoyl-sn-glycerol 3-phosphate + Phosphatidylglycerol (ditetradec-7-enoyl, n-C14:1)  (periplasm)

86. Phosphatidate phosphatase (periplasmic, n-C14:1)
   H2O + 1,2-ditetradec-7-enoyl-sn-glycerol 3-phosphate -> 1,2-Diacyl-sn-glycerol (ditetradec-7-enoyl, n-C14:1) + Phosphate  (periplasm)
   Genes: WP_012867463.1

87. Phospholipase A1 (phosphatidylglycerol, n-C14:1) (periplasm)
   H2O + Phosphatidylglycerol (ditetradec-7-enoyl, n-C14:1) -> 2-Acyl-sn-glycero-3-phosphoglycerol (n-C14:1) + H+ + Tetradecenoate (n-C14:1)  (periplasm)

88. Cardiolipin synthase (periplasmic, n-C16:0)
   2 Phosphatidylglycerol (dihexadecanoyl, n-C16:0) <-> Cardiolipin (tetrahexadecanoyl, n-C16:0) + Glycerol  (periplasm)

89. Cardiolipin hydrolase (periplasm, n-C16:0)
   Cardiolipin (tetrahexadecanoyl, n-C16:0) + H2O -> H+ + 1,2-dihexadecanoyl-sn-glycerol 3-phosphate + Phosphatidylglycerol (dihexadecanoyl, n-C16:0)  (periplasm)

90. Phosphatidate phosphatase (periplasmic, n-C16:0), EC 3.1.3.4
   H2O + 1,2-dihexadecanoyl-sn-glycerol 3-phosphate -> 1,2-Diacyl-sn-glycerol (dihexadecanoyl, n-C16:0) + Phosphate  (periplasm)
   Genes: WP_012867463.1

91. Phospholipase A2 (phosphatidylglycerol, n-C16:0) (periplasm)
   H2O + Phosphatidylglycerol (dihexadecanoyl, n-C16:0) -> 1-Acyl-sn-glycero-3-phosphoglycerol (n-C16:0) + H+ + Hexadecanoate (n-C16:0)  (periplasm)

92. Lysophospholipase L1 (2-acylglycerophosphoglycerol, n-C16:0) (periplasm)
   1-Acyl-sn-glycero-3-phosphoglycerol (n-C16:0) + H2O -> Glycerophosphoglycerol + H+ + Hexadecanoate (n-C16:0)  (periplasm)

93. Cardiolipin synthase (periplasmic, n-C16:1)
   2 Phosphatidylglycerol (dihexadec-9-enoyl, n-C16:1) <-> Cardiolipin (tetrahexadec-9-enoyl, n-C16:1) + Glycerol  (periplasm)

94. Cardiolipin hydrolase (periplasm, n-C16:1)
   Cardiolipin (tetrahexadec-9-enoyl, n-C16:1) + H2O -> H+ + 1,2-dihexadec-9-enoyl-sn-glycerol 3-phosphate + Phosphatidylglycerol (dihexadec-9-enoyl, n-C16:1)  (periplasm)

95. Phosphatidate phosphatase (periplasmic, n-C16:1)
   H2O + 1,2-dihexadec-9-enoyl-sn-glycerol 3-phosphate -> 1,2-Diacyl-sn-glycerol (dihexadec-9-enoyl, n-C16:1) + Phosphate  (periplasm)
   Genes: WP_012867463.1

96. Phospholipase A1 (phosphatidylglycerol, n-C16:1) (periplasm)
   H2O + Phosphatidylglycerol (dihexadec-9-enoyl, n-C16:1) -> 2-Acyl-sn-glycero-3-phosphoglycerol (n-C16:1) + H+ + Hexadecenoate (n-C16:1)  (periplasm)

97. Cardiolipin synthase (periplasmic, n-C18:0)
   2 Phosphatidylglycerol (dioctadecanoyl, n-C18:0) <-> Cardiolipin (tetraoctadecanoyl, n-C18:0) + Glycerol  (periplasm)

98. Cardiolipin hydrolase (periplasm, n-C18:0)
   Cardiolipin (tetraoctadecanoyl, n-C18:0) + H2O -> H+ + 1,2-dioctadecanoyl-sn-glycerol 3-phosphate + Phosphatidylglycerol (dioctadecanoyl, n-C18:0)  (periplasm)

99. Phosphatidate phosphatase (periplasmic, n-C18:0)
   H2O + 1,2-dioctadecanoyl-sn-glycerol 3-phosphate -> 1,2-Diacyl-sn-glycerol (dioctadecanoyl, n-C18:0) + Phosphate  (periplasm)
   Genes: WP_012867463.1

100. Phospholipase A1 (phosphatidylglycerol, n-C18:0) (periplasm)
   H2O + Phosphatidylglycerol (dioctadecanoyl, n-C18:0) -> 2-Acyl-sn-glycero-3-phosphoglycerol (n-C18:0) + H+ + Octadecanoate (n-C18:0)  (periplasm)

101. Cardiolipin synthase (periplasmic, n-C18:1)
   2 Phosphatidylglycerol (dioctadec-11-enoyl, n-C18:1) <-> Cardiolipin (tetraoctadec-11-enoyl, n-C18:1) + Glycerol  (periplasm)

102. Cardiolipin hydrolase (periplasm, n-C18:1)
   Cardiolipin (tetraoctadec-11-enoyl, n-C18:1) + H2O -> H+ + 1,2-dioctadec-11-enoyl-sn-glycerol 3-phosphate + Phosphatidylglycerol (dioctadec-11-enoyl, n-C18:1)  (periplasm)

103. Phosphatidate phosphatase (periplasmic, n-C18:1)
   H2O + 1,2-dioctadec-11-enoyl-sn-glycerol 3-phosphate -> 1,2-Diacyl-sn-glycerol (dioctadec-11-enoyl, n-C18:1) + Phosphate  (periplasm)
   Genes: WP_012867463.1

104. Phospholipase A1 (phosphatidylglycerol, n-C18:1) (periplasm)
   H2O + Phosphatidylglycerol (dioctadec-11-enoyl, n-C18:1) -> 2-Acyl-sn-glycero-3-phosphoglycerol (n-C18:1) + H+ + Octadecenoate (n-C18:1)  (periplasm)

105. Phospholipase A2 (phosphatidylglycerol, n-C18:1) (periplasm)
   H2O + Phosphatidylglycerol (dioctadec-11-enoyl, n-C18:1) -> 1-Acyl-sn-glycero-3-phosphoglycerol (n-C18:1) + H+ + Octadecenoate (n-C18:1)  (periplasm)

106. Lysophospholipase L1 (2-acylglycerophosphoglycerol, n-C18:1) (periplasm)
   1-Acyl-sn-glycero-3-phosphoglycerol (n-C18:1) + H2O -> Glycerophosphoglycerol + H+ + Octadecenoate (n-C18:1)  (periplasm)

107. Phosphatidylglycerol phosphate phosphatase (periplasm, n-C14:0)
   H2O + Phosphatidylglycerophosphate (ditetradecanoyl, n-C14:0) -> Phosphatidylglycerol (ditetradecanoyl, n-C14:0) + Phosphate  (periplasm)
   Genes: WP_012867463.1

108. Phosphatidylglycerol phosphate phosphatase (periplasm, n-C14:1)
   H2O + Phosphatidylglycerophosphate (ditetradec-7-enoyl, n-C14:1) -> Phosphatidylglycerol (ditetradec-7-enoyl, n-C14:1) + Phosphate  (periplasm)
   Genes: WP_012867463.1

109. Phosphatidylglycerol phosphate phosphatase (periplasm, n-C16:0), EC 3.1.3.27
   H2O + Phosphatidylglycerophosphate (dihexadecanoyl, n-C16:0) -> Phosphatidylglycerol (dihexadecanoyl, n-C16:0) + Phosphate  (periplasm)
   Genes: WP_012867463.1

110. Phosphatidylglycerol phosphate phosphatase (periplasm, n-C16:1), EC 3.1.3.27
   H2O + Phosphatidylglycerophosphate (dihexadec-9-enoyl, n-C16:1) -> Phosphatidylglycerol (dihexadec-9-enoyl, n-C16:1) + Phosphate  (periplasm)
   Genes: WP_012867463.1

111. Phosphatidylglycerol phosphate phosphatase (periplasm, n-C18:0), EC 3.1.3.27
   H2O + Phosphatidylglycerophosphate (dioctadecanoyl, n-C18:0) -> Phosphatidylglycerol (dioctadecanoyl, n-C18:0) + Phosphate  (periplasm)
   Genes: WP_012867463.1

112. Phosphatidylglycerol phosphate phosphatase (periplasm, n-C18:1), EC 3.1.3.27
   H2O + Phosphatidylglycerophosphate (dioctadec-11-enoyl, n-C18:1) -> Phosphatidylglycerol (dioctadec-11-enoyl, n-C18:1) + Phosphate  (periplasm)
   Genes: WP_012867463.1

113. Phospholipase A1 (phosphatidylethanolamine, n-C12:0) (periplasm)
   H2O + Phosphatidylethanolamine (didodecanoyl, n-C12:0) -> 2-Acyl-sn-glycero-3-phosphoethanolamine (n-C12:0) + Dodecanoate (n-C12:0) + H+  (periplasm)

114. Phospholipase A1 (phosphatidylethanolamine, n-C14:0) (periplasm)
   H2O + Phosphatidylethanolamine (ditetradecanoyl, n-C14:0) -> 2-Acyl-sn-glycero-3-phosphoethanolamine (n-C14:0) + H+ + Tetradecanoate (n-C14:0)  (periplasm)

115. Phospholipase A1 (phosphatidylethanolamine, n-C14:1) (periplasm)
   H2O + Phosphatidylethanolamine (ditetradec-7-enoyl, n-C14:1) -> 2-Acyl-sn-glycero-3-phosphoethanolamine (n-C14:1) + H+ + Tetradecenoate (n-C14:1)  (periplasm)

116. Phospholipase A1 (phosphatidylethanolamine, n-C16:0) (periplasm), EC 3.1.1.32
   H2O + Phosphatidylethanolamine (dihexadecanoyl, n-C16:0) -> 2-Acyl-sn-glycero-3-phosphoethanolamine (n-C16:0) + H+ + Hexadecanoate (n-C16:0)  (periplasm)

117. Phospholipase A1 (phosphatidylethanolamine, n-C16:1) (periplasm)
   H2O + Phosphatidylethanolamine (dihexadec-9enoyl, n-C16:1) -> 2-Acyl-sn-glycero-3-phosphoethanolamine (n-C16:1) + H+ + Hexadecenoate (n-C16:1)  (periplasm)

118. Phospholipase A1 (phosphatidylethanolamine, n-C18:0) (periplasm), EC 3.1.1.32
   H2O + Phosphatidylethanolamine (dioctadecanoyl, n-C18:0) -> 2-Acyl-sn-glycero-3-phosphoethanolamine (n-C18:0) + H+ + Octadecanoate (n-C18:0)  (periplasm)

119. Phospholipase A1 (phosphatidylethanolamine, n-C18:1) (periplasm)
   H2O + Phosphatidylethanolamine (dioctadec-11-enoyl, n-C18:1) -> 2-Acyl-sn-glycero-3-phosphoethanolamine (n-C18:1) + H+ + Octadecenoate (n-C18:1)  (periplasm)

Genes: WP_012866942.1, WP_012866952.1, WP_012866583.1, WP_012866939.1, WP_012865071.1, WP_012866953.1, WP_012867341.1, WP_012865711.1, WP_012866127.1, WP_012866883.1, WP_012867463.1, WP_012866817.1, WP_012867310.1